Thiamine diphosphate biosynthesis in Kribbella qitaiheensis

Class: Cofactor biosynthesis. Proteins placed by automatic annotation (unreviewed entries).

Sub-pathway: 4-amino-2-methyl-5-diphosphomethylpyrimidine from 5-amino-1-(5-phospho-D-ribosyl)imidazole
Step 2 of 3: hydroxymethylpyrimidine kinase (EC 2.7.1.49); phosphooxymethylpyrimidine kinase (EC 2.7.4.7). Genes: thiD (F1D05_06465, A0A7G6WUF0)
  4-amino-5-hydroxymethyl-2-methylpyrimidine + ATP = 4-amino-2-methyl-5-(phosphooxymethyl)pyrimidine + ADP + H(+) [RHEA:23096]
  4-amino-2-methyl-5-(phosphooxymethyl)pyrimidine + ATP = 4-amino-2-methyl-5-(diphosphooxymethyl)pyrimidine + ADP [RHEA:19893]

Sub-pathway: thiamine phosphate from 4-amino-2-methyl-5-diphosphomethylpyrimidine and 4-methyl-5-(2-phosphoethyl)-thiazole
Step 1 of 1: thiamine phosphate synthase (EC 2.5.1.3). Genes: thiE (F1D05_34760, A0A7G6X7B3)
  4-methyl-5-(2-phosphooxyethyl)-thiazole + 4-amino-2-methyl-5-(diphosphooxymethyl)pyrimidine + H(+) = thiamine phosphate + diphosphate [RHEA:22328]
  2-(2-carboxy-4-methylthiazol-5-yl)ethyl phosphate + 4-amino-2-methyl-5-(diphosphooxymethyl)pyrimidine + 2 H(+) = thiamine phosphate + CO2 + diphosphate [RHEA:47848]
  2-[(2R,5Z)-2-carboxy-4-methylthiazol-5(2H)-ylidene]ethyl phosphate + 4-amino-2-methyl-5-(diphosphooxymethyl)pyrimidine + 2 H(+) = thiamine phosphate + CO2 + diphosphate [RHEA:47844]

Sub-pathway: thiamine diphosphate from thiamine phosphate
Step 1 of 1: thiamine-phosphate kinase (EC 2.7.4.16). Genes: thiL (F1D05_06470, A0A7G6WUF1)
  thiamine phosphate + ATP = thiamine diphosphate + ADP [RHEA:15913]

Not placed at a step:
Member: glycine oxidase (EC 1.4.3.19). Genes: thiO (F1D05_34755, A0A7G6X7B2)
  glycine + O2 + H2O = glyoxylate + H2O2 + NH4(+) [RHEA:11532]
Member: phosphomethylpyrimidine synthase (EC 4.1.99.17). Genes: thiC (F1D05_24805, A0A7G6X2S6)
  5-amino-1-(5-phospho-beta-D-ribosyl)imidazole + S-adenosyl-L-methionine = 4-amino-2-methyl-5-(phosphooxymethyl)pyrimidine + CO + 5'-deoxyadenosine + formate + L-methionine + 3 H(+) [RHEA:24840]
Member: thiazole synthase (EC 2.8.1.10). Genes: thiG (F1D05_34745, A0A7G6X7B1)
  [ThiS sulfur-carrier protein]-C-terminal-Gly-aminoethanethioate + 2-iminoacetate + 1-deoxy-D-xylulose 5-phosphate = [ThiS sulfur-carrier protein]-C-terminal Gly-Gly + 2-[(2R,5Z)-2-carboxy-4-methylthiazol-5(2H)-ylidene]ethyl phosphate + 2 H2O + H(+) [RHEA:26297]
Member: aminopyrimidine aminohydrolase (EC 3.5.99.2). Genes: tenA (F1D05_29585, A0A7G6X4Z6)
  4-amino-5-aminomethyl-2-methylpyrimidine + H2O = 4-amino-5-hydroxymethyl-2-methylpyrimidine + NH4(+) [RHEA:31799]
  thiamine + H2O = 5-(2-hydroxyethyl)-4-methylthiazole + 4-amino-5-hydroxymethyl-2-methylpyrimidine + H(+) [RHEA:17509]
